L-homocysteine biosynthesis in Flavobacterium silvisoli

Class: Amino-acid biosynthesis. Proteins placed by automatic annotation (unreviewed entries).

Sub-pathway: L-homocysteine from S-adenosyl-L-homocysteine
Step 1 of 1: adenosylhomocysteinase (EC 3.13.2.1). Genes: ahcY (EZL74_00420, A0A4Q9Z488)
  S-adenosyl-L-homocysteine + H2O = L-homocysteine + adenosine [RHEA:21708]
